Organism: Populus trichocarpa
Source: PlantGSEA

Genes (2):
Potri.013G160500, Potri.019G132800

Gene set: KEGG_MITOCHONDRIAL_ABC_TRANSPORTER_ATM
mitochondrial ABC transporter ATM
